Riboflavin metabolism in Leeuwenhoekiella blandensis MED217
Subsystem of EMBL GEMs Leeuwenhoekiella blandensis MED217, a genome-scale metabolic model of Leeuwenhoekiella blandensis MED217. It holds 3 reactions and 3 genes.
The model file names no subsystems; reactions are grouped by the subsystem or pathway that their identifiers have in BiGG, VMH, KEGG or MetaCyc, so a group may be only a fragment of its pathway.

- FMN + H2O → Phosphate + Riboflavin in the cytosol. ACP1 FMN (EC 3.1.3.2), encoded by surE.
- GTP + 3 H2O → Formate + 2 H+ + Diphosphate + 2 5 Diamino 6 hydroxy 4 5 phosphoribosylamino pyrimidine in the cytosol. GTP cyclohydrolase II, encoded by ribB.
- H+ + H2O + 2 5 Diamino 6 hydroxy 4 5 phosphoribosylamino pyrimidine → 5-Amino-6-(5'-phosphoribosylamino)uracil + Ammonium in the cytosol. Diaminohydroxyphosphoribosylaminopyrimidine deaminase, encoded by WP_009779988.1.